1307443.5 (emmamglass/ProbioticsAndWomensHealth): genome-scale metabolic model of Fusobacterium hwasookii ChDC F206
File 1307443.5.sbml in the GitHub repository emmamglass/ProbioticsAndWomensHealth.

The model has 919 reactions, 1010 metabolites and 642 genes. Metabolites by compartment: cytosol 960, extracellular 50.
The model file names no subsystems; reactions are grouped by the subsystem or pathway that their identifiers have in BiGG, VMH, KEGG or MetaCyc, so a group may be only a fragment of its pathway.

Subsystems (reactions, genes):
- Reactions with no subsystem: 94, 70
- Purine metabolism: 55, 58
- Exchange and demand reactions: 51, 0
- Transport: 42, 0
- Porphyrin and chlorophyll metabolism: 38, 40
- Fatty acid biosynthesis: 33, 12
- Pyrimidine metabolism: 27, 32
- Cysteine and methionine metabolism: 24, 28
- Glycolysis / Gluconeogenesis: 24, 27
- Arginine and proline metabolism: 19, 16
- Glycine, serine and threonine metabolism: 17, 19
- Lipopolysaccharide biosynthesis: 17, 23
- Valine, leucine and isoleucine biosynthesis: 17, 9
- Amino sugar and nucleotide sugar metabolism: 17, 16
- Glycerophospholipid metabolism: 16, 18
- One carbon pool by folate: 16, 13
- Phenylalanine, tyrosine and tryptophan biosynthesis: 15, 17
- Alanine, aspartate and glutamate metabolism: 14, 14
- Ubiquinone and other terpenoid-quinone biosynthesis: 14, 11
- Pantothenate and CoA biosynthesis: 13, 11
- Terpenoid backbone biosynthesis: 13, 9
- Folate biosynthesis: 13, 11
- Nicotinate and nicotinamide metabolism: 12, 13
- Pentose phosphate pathway: 11, 13
- Valine, leucine and isoleucine degradation: 11, 6
- Phenylalanine metabolism: 10, 16
- Lysine biosynthesis: 9, 14
- Riboflavin metabolism: 9, 10
- Propanoate metabolism: 9, 18
- Pyruvate metabolism: 8, 13
- Peptidoglycan biosynthesis: 8, 8
- Lysine degradation: 8, 8
- Galactose metabolism: 7, 4
- Thiamine metabolism: 7, 8
- Biotin metabolism: 7, 7
- Histidine metabolism: 7, 8
- Fatty Acid Degradation: 7, 6
- Selenocompound metabolism: 7, 18
- Glycerolipid metabolism: 6, 6
- Aminobenzoate degradation: 6, 8
- Limonene and pinene degradation: 6, 3
- Starch and sucrose metabolism: 6, 6
- Glucosinolate biosynthesis: 6, 1
- Nitrogen metabolism: 5, 11
- Glyoxylate and dicarboxylate metabolism: 5, 5
- Tryptophan metabolism: 5, 9
- Fructose and mannose metabolism: 5, 8
- Butanoate metabolism: 5, 7
- Drug metabolism - other enzymes: 5, 4
- Benzoate degradation: 5, 5
- Streptomycin biosynthesis: 4, 10
- D-Glutamine and D-glutamate metabolism: 4, 5
- Ascorbate and aldarate metabolism: 4, 4
- D-Arginine and D-ornithine metabolism: 4, 4
- Methane metabolism: 4, 5
- Chlorocyclohexane and chlorobenzene degradation: 4, 2
- Monoterpenoid biosynthesis: 4, 1
- Citrate cycle (TCA cycle): 3, 5
- Glutathione metabolism: 3, 4
- Tyrosine metabolism: 3, 4
- Chloroalkane and chloroalkene degradation: 3, 4
- beta-Alanine metabolism: 3, 3
- Vitamin B6 metabolism: 3, 3
- fatty acid beta-oxidation II (peroxisome): 3, 3
- Sulfur metabolism: 3, 5
- Nitrotoluene degradation: 3, 1
- D-Alanine metabolism: 2, 3
- Pentose and glucuronate interconversions: 2, 2
- Carbon fixation in photosynthetic organisms: 2, 3
- Taurine and hypotaurine metabolism: 2, 4
- Butirosin and neomycin biosynthesis: 2, 3
- Aminoacyl-tRNA biosynthesis: 2, 4
- Caprolactam degradation: 2, 3
- Sphingolipid metabolism: 2, 2
- Carotenoid biosynthesis: 2, 2
- Toluene degradation: 2, 1
- Styrene degradation: 2, 4
- pyoverdine I biosynthesis: 2, 0
- citrate lyase activation: 1, 3
- Biosynthesis of ansamycins: 1, 2
- cyanate degradation: 1, 1
- N-Glycan biosynthesis: 1, 1
- Kdo transfer to lipid IVA III (Chlamydia): 1, 4
- glycerol degradation V: 1, 6
- molybdenum cofactor biosynthesis: 1, 2
- trehalose degradation I (low osmolarity): 1, 1
- Biosynthesis of unsaturated fatty acids: 1, 3
- superpathway of seleno-compound metabolism: 1, 3
- Fatty acid elongation: 1, 1
- Phenylpropanoid biosynthesis: 1, 1
- Phosphonate and phosphinate metabolism: 1, 2
- Xylene degradation: 1, 1
- Penicillin and cephalosporin biosynthesis: 1, 1
- superpathway of (Kdo)2-lipid A biosynthesis: 1, 1
- acetyl-CoA fermentation to butanoate II: 1, 1
- Steroid degradation: 1, 1
- Fluorobenzoate degradation: 1, 1
- C5-Branched dibasic acid metabolism: 1, 2
- Carbon fixation pathways in prokaryotes: 1, 1
- Steroid hormone biosynthesis: 1, 1
- sedoheptulose bisphosphate bypass: 1, 0
- L-methionine biosynthesis IV (archaea): 1, 0
- 2-amino-3-carboxymuconate semialdehyde degradation to glutaryl-CoA: 1, 0
- orthanilate degradation: 1, 0
- nitrite-dependent anaerobic methane oxidation: 1, 0
- nitrogen fixation I (ferredoxin): 1, 0
- L-leucine degradation I: 1, 0
- nitrogen fixation II (flavodoxin): 1, 0
- rubber biosynthesis: 1, 0
- L-lysine fermentation to acetate and butanoate: 1, 0
- 9-decynoate biosynthesis: 1, 0
- poly(ribitol phosphate) wall teichoic acid biosynthesis I (B. subtilis): 1, 0
- nitrate reduction I (denitrification): 1, 0
- 4-aminophenol degradation: 1, 0
- TCA cycle VII (acetate-producers): 1, 0
- assimilatory sulfate reduction III: 1, 0
- toluene degradation IV (aerobic) (via catechol): 1, 0
- iron reduction and absorption: 1, 0
- L-lysine degradation XI (mammalian): 1, 0
- enterobacterial common antigen biosynthesis: 1, 0
- purine nucleobases degradation I (anaerobic): 1, 0
- L-lysine degradation VI: 1, 0
- nitrate reduction V (assimilatory): 1, 0
- mevalonate pathway II (archaea): 1, 0
- pyrimidine deoxyribonucleotides de novo biosynthesis II: 1, 0
- L-lysine biosynthesis I: 1, 0
- hydrogen production I: 1, 0

Biomass reaction Biomass Reaction: 0.4 Protein biosynthesis + 0.15 RNA transcription + 0.05 DNA replication + 0.05 Lipid + 0.2 Cell Wall polymer + 0.2 Cofactor Pool + 20 H2O + 20 ATP => Biomass + 20 ADP + 20 Phosphate